Organism: Ceratophyllum demersum
Source: MapMan bin assignment (PLAZA 5.0)

Genes assigned to this bin (2):
- CDE04G0433
- CDE05G1076

MapMan bin: Protein biosynthesis > translation elongation > eEF1 aminoacyl-tRNA binding factor activity > eEF1B eEF1A-GDP-recycling complex > component eEF1B-gamma
Identifier: 17.5.1.2.2
Parent bin: Protein biosynthesis > translation elongation > eEF1 aminoacyl-tRNA binding factor activity > eEF1B eEF1A-GDP-recycling complex
